A KEGG organism pathway
Organism: Planococcus halocryophilus (Prokaryotes > Bacteria > Bacilli > Planococcus)
Projected from a reference pathway through KEGG orthologs, so not all of it need apply to this organism.

[Genes]
BBI08_12770: transcription-repair coupling factor [K03723; EC 5.6.2.4]
BBI08_00920: excinuclease ABC subunit A [K03701]
BBI08_00915: excinuclease ABC subunit B [K03702]
BBI08_02500: excinuclease ABC subunit C [K03703]
BBI08_00140: ATP-dependent DNA helicase PcrA [K03657; EC 5.6.2.4]
BBI08_09960: DNA helicase UvrD [K03657; EC 5.6.2.4]
BBI08_02310: DNA polymerase I [K02335; EC 2.7.7.7]
ligA (BBI08_00145): DNA ligase (NAD(+)) LigA [K01972; EC 6.5.1.2]

Name of this pathway: Nucleotide excision repair - Planococcus halocryophilus
KEGG pathway phc03420
Class: Genetic Information Processing > Replication and repair
